A KEGG organism pathway
Organism: Polistes canadensis (Eukaryotes > Animals > Insects > Hymenoptera)
Genes are placed on KEGG's reference pathway by orthology. The organism may not use every step.

## Interactions and regulation (reference wiring, genes placed by orthology)
- Key: -> activation, -| inhibition, => induced expression, =| repressed expression, --- binding, -+- dissociation, ..> indirect effect, -/- lost interaction, ... state change.
- ptc -| smo
- hh --- 106784585 [BOI]
- hh -> ptc (binding/association)
- 106784585 [BOI] --- ptc
- Su(fu) --- ci
- cos --- ci; fu; Pka-C1/106788900 [PKA]; gish/106793204 [CSNK1A]/106787755 [CSNK1E]; 106787307 [GSK3B]
- 106787307 [GSK3B] -> ci (phosphorylation)
- gish/106793204 [CSNK1A]/106787755 [CSNK1E] -> ci (phosphorylation)
- Pka-C1/106788900 [PKA] -> ci (phosphorylation)
- Smurf -> ptc
- fu -| Su(fu)
- fu -> cos; ci (phosphorylation)
- Su(fu) -| ci
- cos --- smo
- gish/106793204 [CSNK1A]/106787755 [CSNK1E] -> smo (phosphorylation)
- Pka-C1/106788900 [PKA] -> smo (phosphorylation)
- Gprk2 -> smo (phosphorylation)
- The complex of slmb + Cul1 + SkpA + Roc1a ubiquitinates ci
- ci =| rdx group (rdx, 106784238 [SPOP], 106784239 [SPOP], 106789990 [SPOP], 106791919 [SPOP], 106791928 [SPOP], 106792086 [SPOP], 106792727 [SPOP]); ptc; 106785345 [BMP4]; 106783655 [EN]/106783720 [EN]
- The complex of Cul3 + rdx group ubiquitinates ci
- ci => rdx group; ptc; 106785345 [BMP4]; 106783655 [EN]/106783720 [EN]

## Genes
- 106787307: glycogen synthase kinase-3 beta-like isoform X1 [K03083; EC 2.7.11.26]
- SkpA (106787535): S-phase kinase-associated protein 1 [K03094]
- Cul1 (106793539): cullin-1 isoform X1 [K03347]
- slmb (106785883): beta-TrCP isoform X1 [K03362]
- Roc1a (106787165): RING-box protein 1A [K03868; EC 2.3.2.32]
- Cul3 (106785130): cullin-3 [K03869]
- 106788900: cAMP-dependent protein kinase catalytic subunit beta-like [K04345; EC 2.7.11.11]
- Pka-C1 (106793541): cAMP-dependent protein kinase catalytic subunit [K04345; EC 2.7.11.11]
- 106785345: bone morphogenetic protein 4 [K04662]
- Smurf (106793713): E3 ubiquitin-protein ligase SMURF1 isoform X1 [K04678; EC 2.3.2.26]
- hh (106784256): sonic hedgehog protein A [K06224]
- ptc (106789111): patched 1 [K06225]
- smo (106784630): smoothened [K06226]
- cos (106785495): costal 2 [K06227]
- fu (106791061): serine/threonine-protein kinase fused isoform X1 [K06228; EC 2.7.11.1]
- Su(fu) (106793777): suppressor of fused homolog [K06229]
- Gprk2 (106788165): G protein-coupled receptor kinase [K08291; EC 2.7.11.16]
- 106793204: casein kinase 1, alpha [K08957; EC 2.7.11.1]
- gish (106788785): casein kinase 1, gamma [K08958; EC 2.7.11.1]
- 106787755: casein kinase I isoform delta-A-like isoform X1 [K08960; EC 2.7.11.1]
- 106783655: homeobox protein engrailed-2-B-like [K09319]
- 106783720: homeobox protein invected-like [K09319]
- 106784238: TD and POZ domain-containing protein 3-like [K10523]
- 106784239: speckle-type POZ protein-like [K10523]
- 106789990: LOW QUALITY PROTEIN: speckle-type POZ protein-like [K10523]
- 106791919: speckle-type POZ protein-like [K10523]
- 106791928: uncharacterized protein LOC106791928 [K10523]
- 106792086: speckle-type POZ protein A-like [K10523]
- 106792727: ankyrin repeat and BTB/POZ domain-containing protein BTBD11-B-like [K10523]
- rdx (106793838): speckle-type POZ protein isoform X1 [K10523]
- ci (106785438): zinc finger protein GLI3 [K16799]
- 106784585: brother of ihog [K20245]
- rasp (106787974): protein-cysteine N-palmitoyltransferase HHAT [K24678; EC 2.3.1.-]
- 106785331: protein dispatched 1 [K24680]

Name of this pathway: Hedgehog signaling pathway - fly - Polistes canadensis
KEGG pathway pcf04341
Class: Environmental Information Processing > Signal transduction

Hedgehog (Hh) signaling plays essential roles in embryonic development and adult tissue homeostasis. It is first elucidated by genetic studies in Drosophila and the core of the Hh signaling pathway is conserved in evolution. The Hh signaling components include an important complex composed of Cos2, Fu, SuFu and Ci. In the absence of Hh, Ptc inhibits Smo and the complex promotes the formation of the Ci's repressor form CiR. In the presentation of Hh, binding Hh to Ptc relieves Smo repression, which results in Ci's activation and then the increased transcription of Hh target genes in the nucleus.
